# Porphyrin metabolism - Actinoplanes oblitus
KEGG pathway aou00860
Organism: Actinoplanes oblitus (Prokaryotes > Bacteria > Actinomycetota > Actinoplanes)
The steps and any description are KEGG's general ones. This genome's genes are matched to them by orthology.
Class: Metabolism > Metabolism of cofactors and vitamins

Porphyrins are a group of chemical compounds with the backbone ring structure consisting of four linked pyrrole units. Metal complexes of porphyrins, as well as those of corrinoids with the one-carbon shorter ring structure, play important biological roles. They include iron-containing heme, magnesium-containing chlorophyll, nickel-containing coenzyme F430 and cobalt-containing cobamide (such as vitamin B12 coenzyme) as shown in this map.

Siroheme biosynthesis, glutamyl-tRNA => siroheme (module M00846, complete in this genome)
Step 1: L-Glutamyl-tRNA(Glu) => (S)-4-Amino-5-oxopentanoate. L-Glutamyl-tRNA(Glu) + NADPH + H+ <=> (S)-4-Amino-5-oxopentanoate + tRNA(Glu) + NADP+ (R04109, EC 1.2.1.70). Catalysed by glutamyl-tRNA reductase: ACTOB_008199.
Step 2: (S)-4-Amino-5-oxopentanoate => 5-Aminolevulinate. 5-Aminolevulinate <=> (S)-4-Amino-5-oxopentanoate (R02272, EC 5.4.3.8). Catalysed by glutamate-1-semialdehyde 2,1-aminomutase: hemL (ACTOB_000190), ACTOB_002169, ACTOB_002317.
Step 3: 5-Aminolevulinate => Porphobilinogen. 2 5-Aminolevulinate <=> Porphobilinogen + 2 H2O (R00036, EC 4.2.1.24). Catalysed by porphobilinogen synthase: hemB (ACTOB_008196).
Step 4: Porphobilinogen => Hydroxymethylbilane. 4 Porphobilinogen + H2O <=> Hydroxymethylbilane + 4 Ammonia (R00084, EC 2.5.1.61). Catalysed by hydroxymethylbilane synthase: hemC (ACTOB_008198).
Step 5: Hydroxymethylbilane => Uroporphyrinogen III. Hydroxymethylbilane <=> Uroporphyrinogen III + H2O (R03165, EC 4.2.1.75). Catalysed by uroporphyrinogen-III synthase: ACTOB_000669, ACTOB_002554; uroporphyrinogen III methyltransferase / synthase: ACTOB_008197.
Step 6: Uroporphyrinogen III => Precorrin 2. 2 S-Adenosyl-L-methionine + Uroporphyrinogen III <=> 2 S-Adenosyl-L-homocysteine + Precorrin 2 (R03194, EC 2.1.1.107). Catalysed by uroporphyrin-III C-methyltransferase / precorrin-2 dehydrogenase / sirohydrochlorin ferrochelatase: cobA (ACTOB_001139); uroporphyrinogen III methyltransferase / synthase: ACTOB_008197.
Step 7: Precorrin 2 => Sirohydrochlorin. Precorrin 2 + NAD+ <=> Sirohydrochlorin + NADH + H+ (R03947, EC 1.3.1.76). Catalysed by uroporphyrin-III C-methyltransferase / precorrin-2 dehydrogenase / sirohydrochlorin ferrochelatase: cobA.
Step 8: Sirohydrochlorin => Siroheme. Siroheme + 2 H+ <=> Fe2+ + Sirohydrochlorin (R02864, EC 4.99.1.4). Catalysed by uroporphyrin-III C-methyltransferase / precorrin-2 dehydrogenase / sirohydrochlorin ferrochelatase: cobA.

Cobalamin biosynthesis, aerobic, uroporphyrinogen III => precorrin 2 => cobyrinate a,c-diamide (module M00925, partly present)
Step 1: Uroporphyrinogen III => Precorrin 2. Reaction R03194 (cobA, ACTOB_008197), as in step 6 of module M00846.
Step 2: Precorrin 2 => Precorrin 3A. S-Adenosyl-L-methionine + Precorrin 2 <=> S-Adenosyl-L-homocysteine + Precorrin 3A + H+ (R03948, EC 2.1.1.130). Catalysed by precorrin-2 C20-methyltransferase / precorrin-3B C17-methyltransferase: ACTOB_007216.
Step 3: Precorrin 3A => Precorrin 3B. Precorrin 3A + Oxygen + NADH + H+ <=> Precorrin 3B + NAD+ + H2O (R05217, EC 1.14.13.83). Catalysed by precorrin-3B synthase: ACTOB_007214.
Step 4: Precorrin 3B => Precorrin 4. S-Adenosyl-L-methionine + Precorrin 3B <=> S-Adenosyl-L-homocysteine + Precorrin 4 (R05180, EC 2.1.1.131). Catalysed by precorrin-2 C20-methyltransferase / precorrin-3B C17-methyltransferase: ACTOB_007216.
Step 5: Precorrin 4 => Precorrin 5. S-Adenosyl-L-methionine + Precorrin 4 <=> S-Adenosyl-L-homocysteine + Precorrin 5 (R05181, EC 2.1.1.133). Catalysed by precorrin-4/cobalt-precorrin-4 C11-methyltransferase: cobM (ACTOB_007286).
Step 6: Precorrin 5 => Precorrin 6X. Precorrin 6X + Acetate + S-Adenosyl-L-homocysteine <=> Precorrin 5 + S-Adenosyl-L-methionine + H2O (R05219, EC 2.1.1.152). Catalysed by precorrin-6A synthase: cobF (ACTOB_007209).
Step 7: Precorrin 6X => Precorrin 6Y. Precorrin 6Y + NADP+ <=> Precorrin 6X + NADPH + H+ (R05150, EC 1.3.1.54). Catalysed by precorrin-6A/cobalt-precorrin-6A reductase: ACTOB_007287.
Step 8: Precorrin 6Y => Precorrin 8X. 2 S-Adenosyl-L-methionine + Precorrin 6Y <=> 2 S-Adenosyl-L-homocysteine + Precorrin 8X + CO2 (R05149, EC 2.1.1.132). Catalysed by precorrin-6B C5,15-methyltransferase / cobalt-precorrin-6B C5,C15-methyltransferase: cbiE (ACTOB_007285).
Step 9: Precorrin 8X <=> Hydrogenobyrinate (R05177, EC 5.4.99.61). Catalysed by precorrin-8X/cobalt-precorrin-8 methylmutase: ACTOB_007215.
Step 10: Hydrogenobyrinate => Hydrogenobyrinate a,c diamide. Hydrogenobyrinate + 2 L-Glutamine + 2 ATP + 2 H2O <=> Hydrogenobyrinate a,c diamide + 2 Orthophosphate + 2 L-Glutamate + 2 ADP (R05224, EC 6.3.5.9). Catalysed by cobyrinic acid a,c-diamide synthase: ACTOB_001134, ACTOB_005843.
Step 11: Hydrogenobyrinate a,c diamide => Cob(II)yrinate a,c diamide. Hydrogenobyrinate a,c diamide + Cobalt ion + ATP + H2O <=> Cob(II)yrinate a,c diamide + Orthophosphate + ADP + H+ (R05227, EC 6.6.1.2). Catalysed by cobaltochelatase CobN: cobN (ACTOB_007213).

Heme biosynthesis, plants and bacteria, glutamate => heme (module M00121, partly present)
Step 1: L-Glutamate => L-Glutamyl-tRNA(Glu). tRNA(Glu) + L-Glutamate + ATP <=> L-Glutamyl-tRNA(Glu) + Diphosphate + AMP (R05578, EC 6.1.1.17). Catalysed by glutamyl-tRNA synthetase: gltX (ACTOB_001489).
Step 2: L-Glutamyl-tRNA(Glu) => (S)-4-Amino-5-oxopentanoate. Reaction R04109 (ACTOB_008199), as in step 1 of module M00846.
Step 3: (S)-4-Amino-5-oxopentanoate => 5-Aminolevulinate. Reaction R02272 (hemL, ACTOB_002169, ACTOB_002317), as in step 2 of module M00846.
Step 4: 5-Aminolevulinate => Porphobilinogen. Reaction R00036 (hemB), as in step 3 of module M00846.
Step 5: Porphobilinogen => Hydroxymethylbilane. Reaction R00084 (hemC), as in step 4 of module M00846.
Step 6: Hydroxymethylbilane => Uroporphyrinogen III. Reaction R03165 (ACTOB_000669, ACTOB_002554, ACTOB_008197), as in step 5 of module M00846.
Step 7: Uroporphyrinogen III => Coproporphyrinogen III. Reaction R03197. No gene is listed for this step.
Step 8: Coproporphyrinogen III => Protoporphyrinogen IX. Reaction R03220 or R06895. No gene is listed for this step.
Step 9: Protoporphyrinogen IX => Protoporphyrin. Protoporphyrinogen IX + 3 Oxygen <=> Protoporphyrin + 3 Hydrogen peroxide (R03222, EC 1.3.3.4). Catalysed by protoporphyrinogen/coproporphyrinogen III oxidase: hemG (ACTOB_003852), hemG (ACTOB_007372). Alternatively: Protoporphyrinogen IX + 3 Quinone <=> Protoporphyrin + 3 Hydroquinone (R09489, EC 1.3.5.3). Catalysed by menaquinone-dependent protoporphyrinogen oxidase: ACTOB_004873.
Step 10: Protoporphyrin => Heme. Protoporphyrin + Fe2+ <=> Heme + 2 H+ (R00310, EC 4.98.1.1). Catalysed by protoporphyrin/coproporphyrin ferrochelatase: ACTOB_001875.

Heme biosynthesis, bacteria, glutamyl-tRNA => coproporphyrin III => heme (module M00926, partly present)
Step 1: L-Glutamyl-tRNA(Glu) => (S)-4-Amino-5-oxopentanoate. Reaction R04109 (ACTOB_008199), as in step 1 of module M00846.
Step 2: (S)-4-Amino-5-oxopentanoate => 5-Aminolevulinate. Reaction R02272 (hemL, ACTOB_002169, ACTOB_002317), as in step 2 of module M00846.
Step 3: 5-Aminolevulinate => Porphobilinogen. Reaction R00036 (hemB), as in step 3 of module M00846.
Step 4: Porphobilinogen => Hydroxymethylbilane. Reaction R00084 (hemC), as in step 4 of module M00846.
Step 5: Hydroxymethylbilane => Uroporphyrinogen III. Reaction R03165 (ACTOB_000669, ACTOB_002554, ACTOB_008197), as in step 5 of module M00846.
Step 6: Uroporphyrinogen III => Coproporphyrinogen III. Reaction R03197. No gene is listed for this step.
Step 7: Coproporphyrinogen III => Coproporphyrin III. Coproporphyrinogen III + 3 Oxygen <=> Coproporphyrin III + 3 Hydrogen peroxide (R04178, EC 1.3.3.15). Catalysed by protoporphyrinogen/coproporphyrinogen III oxidase: hemG.
Step 8: Coproporphyrin III => Fe-coproporphyrin III. Fe-coproporphyrin III + 2 H+ <=> Coproporphyrin III + Fe2+ (R11329, EC 4.99.1.9). Catalysed by protoporphyrin/coproporphyrin ferrochelatase: ACTOB_001875.
Step 9: Fe-coproporphyrin III => Heme. Fe-coproporphyrin III + 2 Hydrogen peroxide <=> Heme + 2 CO2 + 4 H2O (R11522, EC 1.3.98.5). Catalysed by hydrogen peroxide-dependent heme synthase: ACTOB_007371.

Cobalamin biosynthesis, cobyrinate a,c-diamide => cobalamin (module M00122, partly present)
Step 1: Cob(II)yrinate a,c diamide => Adenosyl cobyrinate a,c diamide. 2 ATP + 2 Cob(II)yrinate a,c diamide + [Reduced NADPH---hemoprotein reductase] <=> 2 Triphosphate + 2 Adenosyl cobyrinate a,c diamide + [Oxidized NADPH---hemoprotein reductase] (R12184, EC 2.5.1.17). Catalysed by cob(I)alamin adenosyltransferase: ACTOB_007722; cob(I)alamin adenosyltransferase: cobO (ACTOB_005844).
Step 2: Adenosyl cobyrinate a,c diamide => Adenosyl cobyrinate hexaamide. Adenosyl cobyrinate a,c diamide + 4 L-Glutamine + 4 ATP + 4 H2O <=> Adenosyl cobyrinate hexaamide + 4 L-Glutamate + 4 Orthophosphate + 4 ADP (R05225, EC 6.3.5.10). Catalysed by adenosylcobyric acid synthase: ACTOB_001126.
Step 3: Adenosyl cobyrinate hexaamide => Adenosyl cobinamide. ATP + Adenosyl cobyrinate hexaamide + (R)-1-Aminopropan-2-ol <=> ADP + Orthophosphate + Adenosyl cobinamide (R07302, EC 6.3.1.10). Catalysed by adenosylcobinamide-phosphate synthase: ACTOB_001125.
Step 4: Adenosyl cobinamide => Adenosyl cobinamide phosphate. Reaction R05221 or R06558. No gene is listed for this step.
* Alternative to steps 3-4: Adenosyl cobyrinate hexaamide => Adenosyl cobinamide phosphate. Adenosyl cobyrinate hexaamide + D-1-Aminopropan-2-ol O-phosphate + ATP <=> Adenosyl cobinamide phosphate + ADP + Orthophosphate (R06529, EC 6.3.1.10). Catalysed by adenosylcobinamide-phosphate synthase: ACTOB_001125.
Step 5: Adenosyl cobinamide phosphate => Adenosine-GDP-cobinamide. Reaction R05222. No gene is listed for this step.
Step 6: New starting compound: Dimethylbenzimidazole => N1-(5-Phospho-alpha-D-ribosyl)-5,6-dimethylbenzimidazole. Nicotinate D-ribonucleotide + Dimethylbenzimidazole <=> Nicotinate + N1-(5-Phospho-alpha-D-ribosyl)-5,6-dimethylbenzimidazole + H+ (R04148, EC 2.4.2.21). Catalysed by nicotinate-nucleotide--dimethylbenzimidazole phosphoribosyltransferase: cobT (ACTOB_001138).
Step 7: N1-(5-Phospho-alpha-D-ribosyl)-5,6-dimethylbenzimidazole => alpha-Ribazole. N1-(5-Phospho-alpha-D-ribosyl)-5,6-dimethylbenzimidazole + H2O <=> alpha-Ribazole + Orthophosphate (R04594, EC 3.1.3.73). Catalysed by ribonuclease H / adenosylcobalamin/alpha-ribazole phosphatase: ACTOB_001505.
Step 8: Adenosine-GDP-cobinamide + alpha-Ribazole => Cobamide coenzyme. Cobamide coenzyme + GMP <=> Adenosine-GDP-cobinamide + alpha-Ribazole (R05223, EC 2.7.8.26). Catalysed by adenosylcobinamide-GDP ribazoletransferase: ACTOB_001592.

Further reactions
* Cobalt-sirohydrochlorin => Cobalt-factor III. Cobalt-sirohydrochlorin + S-Adenosyl-L-methionine <=> Cobalt-factor III + S-Adenosyl-L-homocysteine (R05808, EC 2.1.1.151). Catalysed by precorrin-2 C20-methyltransferase / precorrin-3B C17-methyltransferase: ACTOB_007216.
* Cobalt-precorrin 4 => Cobalt-precorrin 5A. Cobalt-precorrin 4 + S-Adenosyl-L-methionine <=> Cobalt-precorrin 5A + S-Adenosyl-L-homocysteine (R05810, EC 2.1.1.271). Catalysed by precorrin-4/cobalt-precorrin-4 C11-methyltransferase: cobM.
* Cobalt-precorrin 6 => Cobalt-dihydro-precorrin 6. Cobalt-precorrin 6 + NADH + H+ <=> Cobalt-dihydro-precorrin 6 + NAD+ (R05812, EC 1.3.1.106). Catalysed by precorrin-6A/cobalt-precorrin-6A reductase: ACTOB_007287.
* Cobalt-dihydro-precorrin 6 => Cobalt-precorrin 7. Cobalt-dihydro-precorrin 6 + S-Adenosyl-L-methionine <=> Cobalt-precorrin 7 + S-Adenosyl-L-homocysteine + CO2 (R07774, EC 2.1.1.196). Catalysed by precorrin-6B C5,15-methyltransferase / cobalt-precorrin-6B C5,C15-methyltransferase: cbiE.
* Cobalt-precorrin 7 => Cobalt-precorrin 8. Cobalt-precorrin 7 + S-Adenosyl-L-methionine <=> Cobalt-precorrin 8 + S-Adenosyl-L-homocysteine (R07775, EC 2.1.1.289). Catalysed by precorrin-6B C5,15-methyltransferase / cobalt-precorrin-6B C5,C15-methyltransferase: cbiE.
* Cobalt-precorrin 8 <=> Cobyrinate (R05814, EC 5.4.99.60). Catalysed by precorrin-8X/cobalt-precorrin-8 methylmutase: ACTOB_007215.
* Cobyrinate => Cob(II)yrinate a,c diamide. Cobyrinate + 2 L-Glutamine + 2 ATP + 2 H2O <=> Cob(II)yrinate a,c diamide + 2 L-Glutamate + 2 ADP + 2 Orthophosphate (R05815, EC 6.3.5.11). Catalysed by cobyrinic acid a,c-diamide synthase: ACTOB_001134, ACTOB_005843.
* Fe-coproporphyrin III => Heme. Fe-coproporphyrin III + 2 S-Adenosyl-L-methionine <=> Heme + 2 CO2 + 2 5'-Deoxyadenosine + 2 L-Methionine (R12002, EC 1.3.98.6). Catalysed by AdoMet-dependent heme synthase: ACTOB_003854.
* Cob(I)yrinate a,c diamide => Adenosyl cobyrinate a,c diamide. Cob(I)yrinate a,c diamide + ATP <=> Adenosyl cobyrinate a,c diamide + Triphosphate (R05220, EC 2.5.1.17). Catalysed by cob(I)alamin adenosyltransferase: ACTOB_007722; cob(I)alamin adenosyltransferase: cobO.
* Protoporphyrin => Magnesium protoporphyrin. ATP + Protoporphyrin + Magnesium cation + H2O <=> ADP + Orthophosphate + Magnesium protoporphyrin + 2 H+ (R03877, EC 6.6.1.1). Catalysed by magnesium chelatase subunit D: ACTOB_005845; magnesium chelatase subunit I: ACTOB_005618.
* Fe2+ => Fe3+. Oxygen + 4 Fe2+ + 4 H+ <=> 4 Fe3+ + 2 H2O (R00078, EC 1.16.3.1). Catalysed by bacterioferritin: bfr (ACTOB_002175).
* Biliverdin => Bilirubin. Bilirubin + Oxidised coenzyme F420-(gamma-Glu)n <=> Biliverdin + Reduced coenzyme F420-(gamma-Glu)n (R12481, EC 1.3.98.-). Catalysed by F420H(2)-dependent biliverdin reductase: ACTOB_005652.
* Heme => Heme O. Heme + H2O + trans,trans-Farnesyl diphosphate <=> Heme O + Diphosphate (R07411, EC 2.5.1.141). Catalysed by heme o synthase: ACTOB_001825.
* Heme O => Heme A. Heme O + H2O + 2 Acceptor <=> Heme A + 2 Reduced acceptor (R07412, EC 1.17.99.9). Catalysed by heme a synthase: ACTOB_001828.
* Heme => Biliverdin + Fe2+. Heme + 6 Reduced ferredoxin + 3 Oxygen + 6 H+ <=> Biliverdin + Fe2+ + CO + 6 Oxidized ferredoxin + 3 H2O (R11579, EC 1.14.15.20). Catalysed by heme oxygenase (biliverdin-producing, ferredoxin): ACTOB_000453, ACTOB_000543.
* Cob(I)alamin => Cobamide coenzyme. ATP + Cob(I)alamin <=> Triphosphate + Cobamide coenzyme (R01492, EC 2.5.1.17). Catalysed by cob(I)alamin adenosyltransferase: ACTOB_007722; cob(I)alamin adenosyltransferase: cobO.
* Cobinamide => Adenosyl cobinamide. ATP + Cobinamide <=> Triphosphate + Adenosyl cobinamide (R07268, EC 2.5.1.17). Catalysed by cob(I)alamin adenosyltransferase: ACTOB_007722; cob(I)alamin adenosyltransferase: cobO.

Compounds on the reference map, across all species
L-Glutamate; Heme; Glycine; L-Threonine; Cobamide coenzyme; 5-Aminolevulinate; Bilirubin; Biliverdin; Cytochrome c; Cob(II)alamin; Siroheme; Cob(I)alamin; Porphobilinogen; Aquacob(III)alamin; Hydroxymethylbilane; Uroporphyrinogen III; Protoporphyrinogen IX; Hemoglobin; Chlorophyllide; Protoporphyrin; Precorrin 2; Uroporphyrin III; 4,5-Dioxopentanoate; Cyanocobalamin; Protochlorophyllide; L-Glutamyl-tRNA(Glu); Transferrin[Fe(II)]2; Dimethylbenzimidazole; Transferrin[Fe(III)]2; (R)-1-Aminopropan-2-ol; Coproporphyrinogen III; Aminoimidazole ribotide; Magnesium protoporphyrin; (S)-4-Amino-5-oxopentanoate; D-1-Aminopropan-2-ol O-phosphate; Magnesium protoporphyrin monomethyl ester; N1-(5-Phospho-alpha-D-ribosyl)-5,6-dimethylbenzimidazole; Chlorophyll a; Chlorophyll b; Uroporphyrinogen I; Uroporphyrin I; Coproporphyrinogen I; Coproporphyrin I; Coproporphyrin III; Precorrin 3A; Cobyrinate; Cobinamide; alpha-Ribazole; Coenzyme F430; Sirohydrochlorin; Apoferritin; Apotransferrin; Oxyhemoglobin; Myoglobin; Cytochrome a; Catalase; Peroxidase; (3Z)-Phycocyanobilin; Bilirubin beta-diglucuronide; L-Urobilinogen; I-Urobilinogen; D-Urobilinogen; L-Urobilin; Urobilin; D-Urobilin; Pheophytin a; Bacteriopheophytin; (3Z)-Phycoerythrobilin; (3Z)-Phytochromobilin; Precorrin 6Y; Precorrin 6X; Hydrogenobyrinate; Precorrin 3B; Precorrin 4; Precorrin 8X; Precorrin 5; Hydrogenobyrinate a,c diamide; Cob(II)yrinate a,c diamide; Cob(I)yrinate a,c diamide; Adenosyl cobyrinate a,c diamide; Adenosyl cobyrinate hexaamide; Adenosyl cobinamide; Adenosyl cobinamide phosphate; Adenosine-GDP-cobinamide; Bacteriochlorophyll a; Bacteriochlorophyll b; Cobalt-sirohydrochlorin; Cobalt-precorrin 4; Cobalt-precorrin 6; Cobalt-dihydro-precorrin 6; Cobalt-precorrin 8; 15,16-Dihydrobiliverdin; 13(1)-Hydroxy-magnesium-protoporphyrin IX 13-monomethyl ester; 13(1)-Oxo-magnesium-protoporphyrin IX 13-monomethyl ester; Divinylprotochlorophyllide; Divinyl chlorophyllide a; Divinylchlorophyll a; Zn-Bacteriochlorophyll a; L-Threonine O-3-phosphate; Fe2+; Fe3+; Heme A; Heme O; Cobalt-precorrin 5A; Cobalt-precorrin 5B; Cobalt-precorrin 7; 7(1)-Hydroxychlorophyllide a; Chlorophyllide b; Cobalt-factor III; Pheophorbide a; Red chlorophyll catabolite; Pyropheophorbide a; Primary fluorescent chlorophyll catabolite; 7(1)-Hydroxychlorophyll a; 3-Vinylbacteriochlorophyllide a; 3-Hydroxyethylbacteriochlorophyllide a; 3-Hydroxyethylchlorophyllide a; Bacteriochlorophyllide a; Bacteriochlorophyllide b; 8-Ethyl-12-methyl-3-vinylbacteriochlorophyllide d; Bacteriochlorophyllide d; Bacteriochlorophyllide c; Bacteriochlorophyll d; Bacteriochlorophyll c; Ferritin; 5-Oxo-delta-bilirubin; Geranylgeranyl bacteriochlorophyllide a; Fe-coproporphyrin III; 8,12-Diethyl-3-vinylbacteriochlorophyllide d; 12-Ethyl-8-propyl-3-vinylbacteriochlorophyllide d; 12-Ethyl-8-isobutyl-3-vinylbacteriochlorophyllide d; 8-Ethyl-12-methylbacteriochlorophyllide d; 8,12-Diethylbacteriochlorophyllide d; 12-Ethyl-8-propylbacteriochlorophyllide d; 12-Ethyl-8-isobutylbacteriochlorophyllide d; Geranylgeranyl bacteriochlorophyllide b; Nickel-sirohydrochlorin; Nickel-sirohydrochlorin a,c-diamide; 15,17(3)-Seco-F430-17(3)-acid; Bacteriochlorophyllide e; Biliverdin-IX-delta; Biliverdin-IX-beta; 5-Hydroxybenzimidazole; 12,18-Didecarboxysiroheme; Dihydro-heme d1; Heme d1; 5-Methoxybenzimidazole; 5-Methoxy-6-methylbenzimidazole

Modules complete in this genome
* Siroheme biosynthesis, glutamyl-tRNA => siroheme (M00846)

Related pathways
* Purine metabolism; Alanine, aspartate and glutamate metabolism; Glycine, serine and threonine metabolism; Riboflavin metabolism
